Clusters of the STRING functional association network
Organism: Brochothrix thermosphacta

Mixed, incl. Chaperone, and Peptidase M16, C-terminal: clpB, clpX, ODJ60519.1, ODJ60080.1, ODJ60081.1, ODJ60082.1, ftsH, groL, groS, clpP, dnaJ, dnaK, grpE, hrcA, ODJ56884.1, ODJ56885.1, radA, ODJ56887.1
Chaperone, and Stress response: clpB, clpX, groL, groS, clpP, dnaJ, dnaK, grpE, hrcA, ODJ56884.1, ODJ56885.1, radA, ODJ56887.1
Mixed, incl. 5-3 DNA helicase activity, and DNA replication, synthesis of RNA primer: ODJ58408.1, ODJ58235.1, ODJ58236.1, ODJ58237.1, ODJ58238.1
Mixed, incl. BppU, N-terminal, and Peptidoglycan catabolic process: ODJ59860.1, ODJ59861.1, ODJ59862.1, ODJ59863.1, ODJ59864.1, ODJ59865.1, ODJ59866.1, ODJ59867.1, ODJ59868.1, ODJ59869.1, ODJ60508.1, ODJ59870.1, ODJ59871.1, msrA, ODJ59873.1, ODJ59941.1, ODJ59942.1, ODJ59943.1, ODJ59944.1
Mixed, incl. BppU, N-terminal, and Peptidase M23: ODJ59860.1, ODJ59861.1, ODJ59862.1, ODJ59863.1, ODJ59864.1, ODJ59865.1, ODJ59866.1, ODJ59867.1, ODJ59868.1, ODJ59869.1, ODJ60508.1, ODJ59870.1
Mixed, incl. Peptidase M23, and Metallopeptidase activity: ODJ59860.1, ODJ59862.1, ODJ59863.1, ODJ59864.1, ODJ59865.1
Protein folding chaperone, and Stress response: groL, groS, dnaJ, dnaK, grpE, hrcA
Mixed, incl. Cell death, and LytTr DNA-binding domain: ODJ59749.1, ODJ59750.1, ODJ60502.1, ODJ59751.1, pftB, ODJ59993.1, ODJ59994.1, lytT, lytS, ODJ58210.1, ODJ58211.1, ODJ58212.1, ODJ58213.1, ODJ58214.1, ODJ57861.1, ODJ57862.1
Mixed, incl. Cell death, and LytTr DNA-binding domain: ODJ59749.1, ODJ59750.1, ODJ60502.1, ODJ59751.1, pftB, ODJ59993.1, ODJ59994.1, lytT, lytS, ODJ57861.1, ODJ57862.1
Cell death, and GAF domain: ODJ60502.1, ODJ59751.1, pftB, ODJ59993.1, lytT, lytS
Mixed, incl. TRAM domain, and LytTR DNA-binding domain: ODJ58210.1, ODJ58211.1, ODJ58212.1, ODJ58213.1, ODJ58214.1
Mixed, incl. DNA restriction-modification system, and selenocysteinyl-tRNA(Sec) biosynthetic process: ODJ60221.1, ODJ60222.1, ODJ60223.1, ODJ60244.1, dgaF, ODJ60376.1, ODJ60377.1, ODJ60378.1, ODJ60379.1, ODJ60380.1, ODJ60381.1, ODJ60382.1, ODJ58407.1, ODJ58231.1, ODJ58232.1, ODJ58233.1
DNA restriction-modification system, and Type I restriction modification DNA specificity domain: ODJ60221.1, ODJ60222.1, ODJ60223.1, ODJ58407.1, ODJ58231.1, ODJ58232.1, ODJ58233.1
Mixed, incl. selenocysteinyl-tRNA(Sec) biosynthetic process, and Deacetylase activity: dgaF, ODJ60376.1, ODJ60377.1, ODJ60378.1, ODJ60379.1
Mixed, incl. mRNA binding, and Organelle organization: BFR44_03405, lemA, ODJ60101.1, ODJ58688.1, ODJ58949.1
Mixed, incl. Metalloendopeptidase activity: ODJ60313.1, ODJ60314.1, ODJ60315.1, ODJ60316.1, ODJ60537.1
Peptidase M16, C-terminal, and Protein catabolic process: ODJ60519.1, ODJ60080.1, ODJ60081.1, ODJ60082.1, ftsH
Mixed, incl. GTP binding domain, and Peptidase S26: ODJ59563.1, ODJ59619.1, rlmBB, engB, obg, rnhB, ylqF, lepB, lepB-2, rluD, lspA, ODJ60296.1, ODJ60340.1, lepB-3, yqeM, rsfS, yqeK, nadD, yqeI, yqeH, ODJ57729.1, ODJ57633.1
Mixed, incl. GTP binding domain, and RNA pseudouridylate synthase: ODJ59563.1, ODJ59619.1, rlmBB, engB, obg, rluD, lspA, ODJ60296.1, ODJ60340.1, yqeM, rsfS, yqeK, nadD, yqeI, yqeH, ODJ57729.1, ODJ57633.1
GTP binding domain, and RNA pseudouridylate synthase: ODJ59563.1, ODJ59619.1, rlmBB, engB, obg, ODJ60340.1
NAD biosynthetic process, and Ribosome assembly: yqeM, rsfS, yqeK, nadD, yqeI, yqeH
Peptidase S26, and RNA-DNA hybrid ribonuclease activity: rnhB, ylqF, lepB, lepB-2, lepB-3
Catalytic activity, acting on DNA, and DNA replication: mutSB, uvrC, ruvA, ruvB, queA, tgt, recJ, ODJ59851.1, ODJ60025.1, pgsA, cinA, recA, lexA, sbcD, ODJ60105.1, polC, mutL, mutS, topA, recG, ODJ60261.1, fbnA, ung, ODJ60324.1, ODJ60325.1, ODJ60326.1, sigA, dnaG, yqxD, glyS, glyQ, recO, dinB, rnz, rnhA, ODJ60541.1, nfo, cshB, nth, ODJ58543.1, ODJ58577.1, dnaA, ssbA, dnaC, polA, ODJ58205.1, xth, ODJ57804.1, ODJ57805.1, uvrB, uvrA, ODJ57624.1, ODJ57679.1
Catalytic activity, acting on DNA, and DNA replication: mutSB, uvrC, ruvA, ruvB, queA, tgt, recJ, ODJ59851.1, ODJ60025.1, pgsA, cinA, recA, lexA, sbcD, ODJ60105.1, polC, mutL, mutS, topA, recG, ODJ60261.1, fbnA, ung, rnhA, ODJ60541.1, nfo, cshB, nth, ODJ58543.1, ODJ58577.1, dnaA, ssbA, dnaC, polA, ODJ58205.1, xth, ODJ57804.1, ODJ57805.1, uvrB, uvrA, ODJ57624.1, ODJ57679.1
Mixed, incl. Mismatch repair, and SOS response: mutSB, uvrC, recJ, ODJ59851.1, ODJ60025.1, pgsA, cinA, recA, lexA, sbcD, ODJ60105.1, polC, mutL, mutS, topA, recG, ODJ60261.1, fbnA, rnhA, ODJ60541.1, ODJ58543.1, ODJ58577.1, dnaA, ssbA, dnaC, polA, ODJ58205.1, ODJ57804.1, ODJ57805.1, uvrB, uvrA, ODJ57624.1, ODJ57679.1
Mixed, incl. Mismatch repair, and DNA replication: mutSB, recJ, ODJ59851.1, ODJ60025.1, pgsA, cinA, recA, lexA, sbcD, ODJ60105.1, polC, mutL, mutS, topA, recG, ODJ60261.1, fbnA, rnhA, ODJ60541.1, ODJ58543.1, ODJ58577.1, dnaA, ssbA, dnaC, polA, ODJ58205.1, ODJ57624.1, ODJ57679.1
DNA replication, and DNA damage sensor activity: recJ, ODJ59851.1, ODJ60025.1, sbcD, ODJ60105.1, polC, mutL, mutS, topA, ODJ60261.1, rnhA, ODJ60541.1, ODJ58543.1, ODJ58577.1, dnaA, ssbA, dnaC, polA, ODJ58205.1, ODJ57624.1, ODJ57679.1
Mixed, incl. DNA replication, and DNA damage sensor activity: recJ, ODJ59851.1, sbcD, ODJ60105.1, mutL, mutS, topA, ODJ60261.1, rnhA, ODJ60541.1, ODJ58577.1, dnaA, ssbA, dnaC, polA, ODJ57679.1
Mixed, incl. DNA damage sensor activity, and 5-3 exonuclease: recJ, ODJ59851.1, sbcD, ODJ60105.1, mutL, mutS, ODJ60261.1, ODJ60541.1, ODJ58577.1, polA, ODJ57679.1
Mismatch repair, and 5-3 exonuclease: mutL, mutS, ODJ60261.1, ODJ58577.1, polA
Mixed, incl. DNA topoisomerase III, and Mre11 nuclease, N-terminal metallophosphatase domain: recJ, ODJ59851.1, sbcD, ODJ60105.1, ODJ57679.1
DNA replication, and DNA replication initiation: topA, rnhA, dnaA, ssbA, dnaC
Helix-hairpin-helix motif, and DNA polymerase complex: ODJ60025.1, polC, ODJ58543.1, ODJ58205.1, ODJ57624.1
DNA excision, and dUMP metabolic process: uvrC, ODJ57804.1, ODJ57805.1, uvrB, uvrA
Base excision repair: ung, nfo, cshB, nth, xth
Mixed, incl. glycyl-tRNA aminoacylation, and UmuC domain: ODJ60324.1, ODJ60325.1, ODJ60326.1, sigA, dnaG, yqxD, glyS, glyQ, recO, dinB, rnz
glycyl-tRNA aminoacylation, and Sigma-70 region 3: sigA, dnaG, yqxD, glyS, glyQ
Mixed, incl. Cysteine biosynthetic process, and Ribonuclease III family: cysK, hslO, ODJ58519.1, hslR, ODJ58522.1, mfd, pth, cysE, cysS, mrnC, rlmB, ODJ56895.1, ODJ56896.1
Mixed, incl. Cysteine biosynthetic process, and Ribonuclease III family: cysK, cysE, cysS, mrnC, rlmB, ODJ56895.1, ODJ56896.1
Mixed, incl. UvrABC system, subunit B, and Polysaccharide biosynthesis protein: ODJ58519.1, hslR, ODJ58522.1, mfd, pth
